A KEGG organism pathway
Organism: Bifidobacterium bifidum S17 (Prokaryotes > Bacteria > Actinomycetota > Bifidobacterium)
Derived from the reference map by orthology, which does not show that the pathway is active here.

Reaction sequence 1 (genes listed for only part of it)
1) Pyruvate => (R)-2-Methylmalate. Reaction R07399. No gene is listed for this step.
2) (R)-2-Methylmalate <=> 2-Methylmaleate. (R)-2-Methylmalate <=> 2-Methylmaleate + H2O (R03896, EC 4.2.1.35). Catalysed by 3-isopropylmalate/(R)-2-methylmalate dehydratase large subunit: leuC (BBIF_0233); 3-isopropylmalate/(R)-2-methylmalate dehydratase small subunit: leuD (BBIF_0234).
3) 2-Methylmaleate <=> D-erythro-3-Methylmalate. 2-Methylmaleate + H2O <=> D-erythro-3-Methylmalate (R03898, EC 4.2.1.35). Catalysed by 3-isopropylmalate/(R)-2-methylmalate dehydratase large subunit: leuC; 3-isopropylmalate/(R)-2-methylmalate dehydratase small subunit: leuD.
4) D-erythro-3-Methylmalate <=> 2-Oxobutanoate. 2-Oxobutanoate + CO2 + NADH + H+ <=> D-erythro-3-Methylmalate + NAD+ (R00994, EC 1.1.1.85). Catalysed by 3-isopropylmalate dehydrogenase: leuB (BBIF_0424).

Further reactions
Pyruvate => (S)-2-Acetolactate. (S)-2-Acetolactate + CO2 <=> 2 Pyruvate (R00226, EC 2.2.1.6). Catalysed by acetolactate synthase I/II/III large subunit: ilvB (BBIF_0356); acetolactate synthase I/III small subunit: ilvN (BBIF_0357).
(S)-2-Acetolactate => (R)-Acetoin. (S)-2-Acetolactate <=> (R)-Acetoin + CO2 (R02948, EC 4.1.1.5). Catalysed by acetolactate decarboxylase: aldB (BBIF_1508).
Itaconate <=> Itaconyl-CoA. ATP + Itaconate + CoA <=> ADP + Orthophosphate + Itaconyl-CoA (R02404, EC 6.2.1.5). Catalysed by succinyl-CoA synthetase alpha subunit: sucD (BBIF_0954); succinyl-CoA synthetase beta subunit: sucC (BBIF_0955).

Compounds on the reference map, across all species
Pyruvate; Acetyl-CoA; L-Glutamate; 2-Oxoglutarate; Acetate; Glyoxylate; Propanoyl-CoA; 2-Oxobutanoate; cis-Aconitate; Itaconate; Itaconyl-CoA; 4-Methylene-L-glutamate; (R)-Acetoin; (3S)-Citramalyl-CoA; 4-Methylene-L-glutamine; Mesaconate; 2-Methylmaleate; trans-Aconitate; (R)-2-Methylmalate; (S)-2-Methylmalate; 2-Hydroxyglutarate; Propanoyl phosphate; L-threo-3-Methylaspartate; (S)-2-Acetolactate; L-erythro-3-Methylmalyl-CoA; 2-Methylfumaryl-CoA; L-threo-3-Methylmalate; Methyloxaloacetate; D-threo-3-Methylmalate; D-erythro-3-Methylmalate; Parapyruvate; 4-Hydroxy-4-methylglutamate; 4-Methylene-2-oxoglutarate; 4-Methyl-L-glutamate; 2-Hydroxyparaconate

The pathway described above: C5-Branched dibasic acid metabolism - Bifidobacterium bifidum S17
KEGG pathway bbi00660
Class: Metabolism > Carbohydrate metabolism

Related pathways
Glycolysis / Gluconeogenesis; Citrate cycle (TCA cycle); Alanine, aspartate and glutamate metabolism; Valine, leucine and isoleucine biosynthesis; Pyruvate metabolism; Propanoate metabolism; Nicotinate and nicotinamide metabolism
